Protein glycosylation in Mystacornis crossleyi

Class: Protein modification. Proteins placed by automatic annotation (unreviewed entries).

Member: alpha-1,3-mannosyl-glycoprotein 2-beta-N-acetylglucosaminyltransferase (EC 2.4.1.101). Genes: Mgat1 (MYSCRO_R10686, A0A7L2SS62)
  N(4)-(alpha-D-Man-(1->3)-[alpha-D-Man-(1->3)-[alpha-D-Man-(1->6)]-alpha-D-Man-(1->6)]-beta-D-Man-(1->4)-beta-D-GlcNAc-(1->4)-beta-D-GlcNAc)-L-asparaginyl-[protein] (N-glucan mannose isomer 5A1,2) + UDP-N-acetyl-alpha-D-glucosamine = N(4)-{beta-D-GlcNAc-(1->2)-alpha-D-Man-(1->3)-[alpha-D-Man-(1->3)-[alpha-D-Man-(1->6)]-alpha-D-Man-(1->6)]-beta-D-Man-(1->4)-beta-D-GlcNAc-(1->4)-beta-D-GlcNAc}-L-asparaginyl-[protein] + UDP + H(+) [RHEA:11456]
Member: alpha-1,6-mannosyl-glycoprotein 2-beta-N-acetylglucosaminyltransferase (EC 2.4.1.143). Genes: Mgat2 (MYSCRO_R10709, A0A7L2S1N2)
  an N(4)-{beta-D-GlcNAc-(1->2)-alpha-D-Man-(1->3)-[alpha-D-Man-(1->6)]-beta-D-Man-(1->4)-beta-D-GlcNAc-(1->4)-beta-D-GlcNAc}-L-asparaginyl-[protein] + UDP-N-acetyl-alpha-D-glucosamine = N(4)-{beta-D-GlcNAc-(1->2)-alpha-D-Man-(1->3)-[beta-D-GlcNAc-(1->2)-alpha-D-Man-(1->6)]-beta-D-Man-(1->4)-beta-D-GlcNAc-(1->4)-beta-D-GlcNAc}-L-asparaginyl-[protein] + UDP + H(+) [RHEA:12941]
Member: UDP-N-acetylglucosamine--dolichyl-phosphate N-acetylglucosaminephosphotransferase (EC 2.7.8.15). Genes: Dpagt1 (MYSCRO_R01078, A0A7L2SDV0)
  a di-trans,poly-cis-dolichyl phosphate + UDP-N-acetyl-alpha-D-glucosamine = an N-acetyl-alpha-D-glucosaminyl-diphospho-di-trans,poly-cis-dolichol + UMP [RHEA:13289]
Member: dolichyldiphosphatase (EC 3.6.1.43). Genes: Dolpp1 (MYSCRO_R04604, A0A7L2SAL5)
  a di-trans,poly-cis-dolichyl diphosphate + H2O = a di-trans,poly-cis-dolichyl phosphate + phosphate + H(+) [RHEA:14385]
Member: N-acetylgalactosaminide beta-1,3-galactosyltransferase (EC 2.4.1.122). Genes: C1galt1 (MYSCRO_R05159, A0A7L2S8D9), C1galt1a (MYSCRO_R03891, A0A7L2SG13)
  an N-acetyl-alpha-D-galactosaminyl derivative + UDP-alpha-D-galactose = a beta-D-galactosyl-(1->3)-N-acetyl-alpha-D-galactosaminyl derivative + UDP + H(+) [RHEA:15621]
Member: alpha-1,6-mannosyl-glycoprotein 6-beta-N-acetylglucosaminyltransferase (EC 2.4.1.155). Genes: Mgat5_1 (MYSCRO_R02975, A0A7L2SFF5)
  N(4)-{beta-D-GlcNAc-(1->2)-[beta-D-GlcNAc-(1->4)]-alpha-D-Man-(1->3)-[beta-D-GlcNAc-(1->2)-alpha-D-Man-(1->6)]-beta-D-Man-(1->4)-beta-D-GlcNAc-(1->4)-beta-D-GlcNAc}-L-asparaginyl-[protein] + UDP-N-acetyl-alpha-D-glucosamine = N(4)-{beta-D-GlcNAc-(1->2)-[beta-D-GlcNAc-(1->4)]-alpha-D-Man-(1->3)-[beta-D-GlcNAc-(1->2)-[beta-D-GlcNAc-(1->6)]-alpha-D-Man-(1->6)]-beta-D-Man-(1->4)-beta-D-GlcNAc-(1->4)-beta-D-GlcNAc}-L-asparaginyl-[protein] + UDP + H(+) [RHEA:16921]
Member: N-acetyllactosamine synthase (EC 2.4.1.90). Genes: B4galt4 (MYSCRO_R03981, A0A7L2SLB8)
  N-acetyl-D-glucosamine + UDP-alpha-D-galactose = beta-D-galactosyl-(1->4)-N-acetyl-D-glucosamine + UDP + H(+) [RHEA:17745]
Member: dolichyl-diphosphooligosaccharide--protein glycotransferase (EC 2.4.99.18). Genes: Stt3a (MYSCRO_R01796, A0A7L2SW64)
  a di-trans,poly-cis-dolichyl diphosphooligosaccharide + L-asparaginyl-[protein] = N(4)-(oligosaccharide-(1->4)-N-acetyl-beta-D-glucosaminyl-(1->4)-N-acetyl-beta-D-glucosaminyl)-L-asparaginyl-[protein] + a di-trans,poly-cis-dolichyl diphosphate + H(+) [RHEA:22980]
Member: galactosylgalactosylxylosylprotein 3-beta-glucuronosyltransferase (EC 2.4.1.135). Genes: B3gat2 (MYSCRO_R02861, A0A7L2SIS0), B3gat1 (MYSCRO_R02238, A0A7L2SLE8)
  3-O-(beta-D-galactosyl-(1->3)-beta-D-galactosyl-(1->4)-beta-D-xylosyl)-L-seryl-[protein] + UDP-alpha-D-glucuronate = 3-O-(beta-D-GlcA-(1->3)-beta-D-Gal-(1->3)-beta-D-Gal-(1->4)-beta-D-Xyl)-L-seryl-[protein] + UDP + H(+) [RHEA:24168]
Member: GDP-Man:Man1GlcNAc2-PP-dolichol alpha-1,3-mannosyltransferase (EC 2.4.1.132); GDP-Man:Man2GlcNAc2-PP-dolichol alpha-1,6-mannosyltransferase (EC 2.4.1.257). Genes: Alg2 (MYSCRO_R09093, A0A7L2S425)
  a beta-D-Man-(1->4)-beta-D-GlcNAc-(1->4)-alpha-D-GlcNAc-diphospho-di-trans,poly-cis-dolichol + GDP-alpha-D-mannose = an alpha-D-Man-(1->3)-beta-D-Man-(1->4)-beta-D-GlcNAc-(1->4)-alpha-D-GlcNAc-diphospho-di-trans,poly-cis-dolichol + GDP + H(+) [RHEA:29515]
  an alpha-D-Man-(1->3)-beta-D-Man-(1->4)-beta-D-GlcNAc-(1->4)-alpha-D-GlcNAc-diphospho-di-trans,poly-cis-dolichol + GDP-alpha-D-mannose = an alpha-D-Man-(1->3)-[alpha-D-Man-(1->6)]-beta-D-Man-(1->4)-beta-D-GlcNAc-(1->4)-alpha-D-GlcNAc-diphospho-di-trans,poly-cis-dolichol + GDP + H(+) [RHEA:29519]
  an alpha-D-Man-(1->6)-beta-D-Man-(1->4)-beta-D-GlcNAc-(1->4)-alpha-D-GlcNAc-diphospho-di-trans,poly-cis-dolichol + GDP-alpha-D-mannose = an alpha-D-Man-(1->3)-[alpha-D-Man-(1->6)]-beta-D-Man-(1->4)-beta-D-GlcNAc-(1->4)-alpha-D-GlcNAc-diphospho-di-trans,poly-cis-dolichol + GDP + H(+) [RHEA:79027]
  a beta-D-Man-(1->4)-beta-D-GlcNAc-(1->4)-alpha-D-GlcNAc-diphospho-di-trans,poly-cis-dolichol + GDP-alpha-D-mannose = an alpha-D-Man-(1->6)-beta-D-Man-(1->4)-beta-D-GlcNAc-(1->4)-alpha-D-GlcNAc-diphospho-di-trans,poly-cis-dolichol + GDP + H(+) [RHEA:79023]
Member: GDP-Man:Man3GlcNAc2-PP-dolichol alpha-1,2-mannosyltransferase (EC 2.4.1.131). Genes: Alg11 (MYSCRO_R04015, A0A7L2SKR5)
  an alpha-D-Man-(1->3)-[alpha-D-Man-(1->6)]-beta-D-Man-(1->4)-beta-D-GlcNAc-(1->4)-alpha-D-GlcNAc-diphospho-di-trans,poly-cis-dolichol + 2 GDP-alpha-D-mannose = an alpha-D-Man-(1->2)-alpha-D-Man-(1->2)-alpha-D-Man-(1->3)-[alpha-D-Man-(1->6)]-beta-D-Man-(1->4)-beta-D-GlcNAc-(1->4)-alpha-D-GlcNAc-diphospho-di-trans,poly-cis-dolichol + 2 GDP + 2 H(+) [RHEA:29523]
Member: dolichyl-P-Man:Man5GlcNAc2-PP-dolichol alpha-1,3-mannosyltransferase (EC 2.4.1.258). Genes: Alg3 (MYSCRO_R07081, A0A7L2SUE5)
  an alpha-D-Man-(1->2)-alpha-D-Man-(1->2)-alpha-D-Man-(1->3)-[alpha-D-Man-(1->6)]-beta-D-Man-(1->4)-beta-D-GlcNAc-(1->4)-alpha-D-GlcNAc-diphospho-di-trans,poly-cis-dolichol + a di-trans,poly-cis-dolichyl beta-D-mannosyl phosphate = an alpha-D-Man-(1->2)-alpha-D-Man-(1->2)-alpha-D-Man-(1->3)-[alpha-D-Man-(1->3)-alpha-D-Man-(1->6)]-beta-D-Man-(1->4)-beta-D-GlcNAc-(1->4)-alpha-D-GlcNAc-diphospho-di-trans,poly-cis-dolichol + a di-trans,poly-cis-dolichyl phosphate + H(+) [RHEA:29527]
Member: glucosylceramide beta-1,4-galactosyltransferase (EC 2.4.1.274). Genes: B4galt6 (MYSCRO_R02468, A0A7L2S6Y7)
  a beta-D-glucosyl-(1<->1')-N-acylsphing-4-enine + UDP-alpha-D-galactose = a beta-D-Gal-(1->4)-beta-D-Glc-(1<->1)-Cer(d18:1(4E)) + UDP + H(+) [RHEA:31495]
Member: protein O-mannose beta-1,4-N-acetylglucosaminyltransferase (EC 2.4.1.312). Genes: Pomgnt2 (MYSCRO_R07278, A0A7L2SLC0)
  3-O-(alpha-D-mannosyl)-L-threonyl-[protein] + UDP-N-acetyl-alpha-D-glucosamine = 3-O-(N-acetyl-beta-D-glucosaminyl-(1->4)-alpha-D-mannosyl)-L-threonyl-[protein] + UDP + H(+) [RHEA:37663]
Member: polypeptide N-acetylgalactosaminyltransferase (EC 2.4.1.41). Genes: Galnt10 (MYSCRO_R02214, A0A7L2S7H1), Galnt7 (MYSCRO_R04104, A0A7L2SE06), Galnt16 (MYSCRO_R09691, A0A7L2SHA4), Galnt11 (MYSCRO_R04482, A0A7L2SNI8)
  L-threonyl-[protein] + UDP-N-acetyl-alpha-D-galactosamine = a 3-O-[N-acetyl-alpha-D-galactosaminyl]-L-threonyl-[protein] + UDP + H(+) [RHEA:52424]
  L-seryl-[protein] + UDP-N-acetyl-alpha-D-galactosamine = a 3-O-[N-acetyl-alpha-D-galactosaminyl]-L-seryl-[protein] + UDP + H(+) [RHEA:23956]
Member: ditrans,polycis-polyprenyl diphosphate synthase [(2E,6E)-farnesyl diphosphate specific] (EC 2.5.1.87). Genes: Nus1 (MYSCRO_R01352, A0A7L2S4M4)
  n isopentenyl diphosphate + (2E,6E)-farnesyl diphosphate = a di-trans,poly-cis-polyprenyl diphosphate + n diphosphate [RHEA:53008]
Member: dolichyl-phosphate-mannose--protein mannosyltransferase (EC 2.4.1.109). Genes: Pomt1 (MYSCRO_R02878, A0A7L2SJ90)
  a di-trans,poly-cis-dolichyl beta-D-mannosyl phosphate + L-threonyl-[protein] = 3-O-(alpha-D-mannosyl)-L-threonyl-[protein] + a di-trans,poly-cis-dolichyl phosphate + H(+) [RHEA:53396]
  a di-trans,poly-cis-dolichyl beta-D-mannosyl phosphate + L-seryl-[protein] = 3-O-(alpha-D-mannosyl)-L-seryl-[protein] + a di-trans,poly-cis-dolichyl phosphate + H(+) [RHEA:17377]
Member. Genes: Fut7 (MYSCRO_R01627, A0A7L2STJ8)
  an N-acetyl-alpha-neuraminyl-(2->3)-beta-D-galactosyl-(1->4)-N-acetyl-beta-D-glucosaminyl derivative + GDP-beta-L-fucose = an alpha-Neu5Ac-(2->3)-beta-D-Gal-(1->4)-[alpha-L-Fuc-(1->3)]-beta-D-GlcNAc derivative + GDP + H(+) [RHEA:56076]
Member: 4-galactosyl-N-acetylglucosaminide 3-alpha-L-fucosyltransferase (EC 2.4.1.152). Genes: Fut9 (MYSCRO_R10641, A0A7L2SES1)
  an N-acetyl-alpha-neuraminyl-(2->3)-beta-D-galactosyl-(1->4)-N-acetyl-beta-D-glucosaminyl derivative + GDP-beta-L-fucose = an alpha-Neu5Ac-(2->3)-beta-D-Gal-(1->4)-[alpha-L-Fuc-(1->3)]-beta-D-GlcNAc derivative + GDP + H(+) [RHEA:56076]
  a beta-D-galactosyl-(1->4)-N-acetyl-beta-D-glucosaminyl derivative + GDP-beta-L-fucose = a beta-D-galactosyl-(1->4)-[alpha-L-fucosyl-(1->3)]-N-acetyl-beta-D-glucosaminyl derivative + GDP + H(+) [RHEA:14257]
  an alpha-Neu5Ac-(2->3)-beta-D-Gal-(1->4)-beta-D-GlcNAc-(1->3)-beta-D-Gal-(1->4)-beta-D-GlcNAc derivative + GDP-beta-L-fucose = an alpha-Neu5Ac-(2->3)-beta-D-Gal-(1->4)-beta-D-GlcNAc-(1->3)-beta-D-Gal-(1->4)-[alpha-L-Fuc-(1->3)]-beta-D-GlcNAc derivative + GDP + H(+) [RHEA:68044]
  a neolactoside nLc4Cer + GDP-beta-L-fucose = a neolactoside III(3)-alpha-Fuc-nLc4Cer + GDP + H(+) [RHEA:48376]
  beta-D-Gal-(1->4)-beta-D-GlcNAc-(1->3)-beta-D-Gal-(1->4)-D-Glc + GDP-beta-L-fucose = beta-D-Gal-(1->4)-[alpha-L-Fuc-(1->3)]-beta-D-GlcNAc-(1->3)-beta-D-Gal-(1->4)-D-Glc + GDP + H(+) [RHEA:77187]
  an alpha-L-Fuc-(1->2)-beta-D-Gal-(1->4)-beta-D-GlcNAc derivative + GDP-beta-L-fucose = an alpha-L-Fuc-(1->2)-beta-D-Gal-(1->4)-[alpha-L-Fuc-(1->3)]-beta-D-GlcNAc derivative + GDP + H(+) [RHEA:77191]
  alpha-D-galactosyl-(1->3)-beta-D-galactosyl-(1->4)-N-acetyl-beta-D-glucosaminyl-(1->3)-beta-D-galactosyl-(1->4)-beta-D-glucosyl-(1<->1')-ceramide + GDP-beta-L-fucose = a neolactoside IV(3)-alpha-Gal,III(3)-alpha-Fuc-nLc4Cer + GDP + H(+) [RHEA:48380]
  alpha-N-glycoloylneuraminosyl-(2->3)-beta-D-galactosyl-(1->4)-N-acetyl-beta-D-glucosaminyl-(1->3)-beta-D-galactosyl-(1->4)-N-acetyl-beta-D-glucosaminyl-(1->3)-beta-D-galactosyl-(1->4)-beta-D-glucosyl-(1<->1')-ceramide + GDP-beta-L-fucose = alpha-N-glycoloylneuraminosyl-(2->3)-beta-D-galactosyl-(1->4)-N-acetyl-beta-D-glucosaminyl-(1->3)-beta-D-galactosyl-(1->4)-[alpha-L-fucosyl-(1->3)]-N-acetyl-beta-D-glucosaminyl-(1->3)-beta-D-galactosyl-(1->4)-beta-D-glucosyl-(1<->1')-ceramide + GDP + H(+) [RHEA:48388]
Member: 4-galactosyl-N-acetylglucosaminide 3-alpha-L-fucosyltransferase (EC 2.4.1.152). Genes: Fut4 (MYSCRO_R12020, A0A7L2SCR1)
  an N-acetyl-alpha-neuraminyl-(2->3)-beta-D-galactosyl-(1->4)-N-acetyl-beta-D-glucosaminyl derivative + GDP-beta-L-fucose = an alpha-Neu5Ac-(2->3)-beta-D-Gal-(1->4)-[alpha-L-Fuc-(1->3)]-beta-D-GlcNAc derivative + GDP + H(+) [RHEA:56076]
  a beta-D-galactosyl-(1->4)-N-acetyl-beta-D-glucosaminyl derivative + GDP-beta-L-fucose = a beta-D-galactosyl-(1->4)-[alpha-L-fucosyl-(1->3)]-N-acetyl-beta-D-glucosaminyl derivative + GDP + H(+) [RHEA:14257]
  an alpha-Neu5Ac-(2->3)-beta-D-Gal-(1->4)-beta-D-GlcNAc-(1->3)-beta-D-Gal-(1->4)-beta-D-GlcNAc derivative + GDP-beta-L-fucose = an alpha-Neu5Ac-(2->3)-beta-D-Gal-(1->4)-beta-D-GlcNAc-(1->3)-beta-D-Gal-(1->4)-[alpha-L-Fuc-(1->3)]-beta-D-GlcNAc derivative + GDP + H(+) [RHEA:68044]
  an alpha-Neu5Ac-(2->3)-beta-D-Gal-(1->4)-beta-D-GlcNAc6S derivative + GDP-beta-L-fucose = an alpha-Neu5Ac-(2->3)-beta-D-Gal-(1->4)-[alpha-L-Fuc-(1->3)]-beta-D-GlcNAc6S derivative + GDP + H(+) [RHEA:62004]
Member: peptide-O-fucosyltransferase (EC 2.4.1.221). Genes: Fut11 (MYSCRO_R09523, A0A7L2SI54)
  L-seryl-[protein] + GDP-beta-L-fucose = 3-O-(alpha-L-fucosyl)-L-seryl-[protein] + GDP + H(+) [RHEA:63644]
  L-threonyl-[protein] + GDP-beta-L-fucose = 3-O-(alpha-L-fucosyl)-L-threonyl-[protein] + GDP + H(+) [RHEA:70491]
Member: peptide-O-fucosyltransferase (EC 2.4.1.221). Genes: Fut10 (MYSCRO_R02673, A0A7L2S6W1)
  L-threonyl-[protein] + GDP-beta-L-fucose = 3-O-(alpha-L-fucosyl)-L-threonyl-[protein] + GDP + H(+) [RHEA:70491]
  L-seryl-[protein] + GDP-beta-L-fucose = 3-O-(alpha-L-fucosyl)-L-seryl-[protein] + GDP + H(+) [RHEA:63644]
Member: polyprenal reductase (EC 1.3.1.94); 3-oxo-5alpha-steroid 4-dehydrogenase (NADP(+)) (EC 1.3.1.22). Genes: Srd5a3 (MYSCRO_R04662, A0A7L2SNA9)
  a di-trans,poly-cis-dolichal + NADP(+) = a di-trans,poly-cis-polyprenal + NADPH + H(+) [RHEA:80727]
  17beta-hydroxy-5alpha-androstan-3-one + NADP(+) = testosterone + NADPH + H(+) [RHEA:50820]
  androst-4-ene-3,17-dione + NADPH + H(+) = 5alpha-androstan-3,17-dione + NADP(+) [RHEA:50816]
  a 3-oxo-5alpha-steroid + NADP(+) = a 3-oxo-Delta(4)-steroid + NADPH + H(+) [RHEA:54384]
Other members. Genes: Galnt15 (MYSCRO_R06488, A0A7L2S102), Galnt9 (MYSCRO_R06773, A0A7L2S2F4), Ogt (MYSCRO_R07447, A0A7L2S4W1), Pomt2 (MYSCRO_R07533, A0A7L2S733), Ostc (MYSCRO_R03922, A0A7L2S7L4), Magt1 (MYSCRO_R04417, A0A7L2S9J1), Rpn2 (MYSCRO_R10284, A0A7L2S9L4), Alg8 (MYSCRO_R09009, A0A7L2S9S0), Tmtc2 (MYSCRO_R09066, A0A7L2SBQ8), B4galt1 (MYSCRO_R00255, A0A7L2SIC5), Galnt4 (MYSCRO_R10556, A0A7L2SM14), B4galt3_1 (MYSCRO_R02237, A0A7L2SM80), Dpm3 (MYSCRO_R10662, A0A7L2SMC1), Alg9 (MYSCRO_R05795, A0A7L2SNL4), Dad1 (MYSCRO_R11456, A0A7L2SQ29), Ddost (MYSCRO_R02658, A0A7L2SS38), Rpn1 (MYSCRO_R08346, A0A7L2SU03), Dpm2 (MYSCRO_R10337, A0A7L2SVF8), B4galt2 (MYSCRO_R02784, A0A7L2SWA2)
